Organism: Durio zibethinus
Source: MapMan bin assignment (PLAZA 5.0)

Genes assigned to this bin (4):
Duzib084G0550, Duzib147G1569, Duzib187G0422, Duzib205G0836

MapMan bin: Cytoskeleton organisation > microtubular network > Kinesin microtubule-based motor protein activities > motor protein (Kinesin-8)
Identifier: 20.1.3.7
Parent bin: Cytoskeleton organisation > microtubular network > Kinesin microtubule-based motor protein activities
